# Carbohydrate metabolism > starch metabolism > biosynthesis > ISA1-ISA2 isoamylase-type starch debranching complex > component ISA2

Organism: Glycine max
Source: MapMan bin assignment (MapMan store resource 533)

Genes assigned to this bin (2):
- LOC100797949 (isoamylase 2, chloroplastic)
- LOC100777953 (isoamylase 2, chloroplastic)

Identifier: 3.2.2.6.2
Parent bin: Carbohydrate metabolism > starch metabolism > biosynthesis > ISA1-ISA2 isoamylase-type starch debranching complex
